Pathway: Flagellar assembly - Arthrobacter sunyaminii
KEGG pathway asun02040
Organism: Arthrobacter sunyaminii (Prokaryotes > Bacteria > Actinomycetota > Arthrobacter)
The steps and any description are KEGG's general ones. This genome's genes are matched to them by orthology.
Class: Cellular Processes > Cell motility

Genes
KG104_01070: amino acid ABC transporter substrate-binding protein [K02424]
KG104_07150: RNA polymerase sigma factor [K03086]
